Pathway: Nitrogen metabolism - Natranaerobius thermophilus
KEGG pathway nth00910
Organism: Natranaerobius thermophilus (Prokaryotes > Bacteria > Clostridia > Natranaerobius)
Derived from the reference map by orthology, which does not show that the pathway is active here.
Class: Metabolism > Energy metabolism

The biological process of the nitrogen cycle is a complex interplay among different microorganisms catalyzing different reactions, where nitrogen is found in various oxidation states ranging from +5 in nitrate to -3 in ammonia. The core nitrogen cycle involves four reduction pathways and two oxidation pathways. Nitrogen fixation is the process of reducing atmospheric molecular nitrogen to ammonia, a biologically useful reduced form incorporated into amino acids and other vital compounds. The ability of fixing atmospheric nitrogen by the nitrogenase enzyme complex is present in restricted prokaryotes (diazotrophs). The other reduction pathways are assimilatory nitrate reduction and dissimilatory nitrate reduction both for conversion to ammonia, and denitrification. Denitrification is a respiration in which nitrate or nitrite is reduced as a terminal electron acceptor under low oxygen or anoxic conditions, producing gaseous nitrogen compounds (N2, NO and N2O) to the atmosphere. The two oxidation pathways are nitrification and anaerobic ammonium oxidation (anammox). Nitrification is the oxidation of ammonia (NH3) with oxygen into nitrite followed by the oxidation of nitrite into nitrate. The first step is performed by ammonia-oxidizing microorganisms (e.g., Nitrosomonas and Nitrosococcus) and the second step by nitrite-oxidizing microorganisms (e.g., Nitrobacter). Anammox is a biochemical process of oxidizing ammonium (NH4+) into dinitrogen gas (N2) using nitrite as an electron acceptor. It occurs in the anammoxosome, a membrane bound compartment inside the cytoplasm, of anammox bacteria (e.g., Planctomycetes).

## Reactions
* Ammonia => L-Glutamine. ATP + L-Glutamate + Ammonia <=> ADP + Orthophosphate + L-Glutamine (R00253, EC 6.3.1.2). Catalysed by glutamine synthetase: Nther_0962, Nther_2270.
* L-Glutamate <=> Ammonia. L-Glutamate + NAD+ + H2O <=> 2-Oxoglutarate + Ammonia + NADH + H+ (R00243, EC 1.4.1.2). Catalysed by glutamate dehydrogenase: Nther_1485.
* CO2 => HCO3-. HCO3- + H+ <=> CO2 + H2O (R10092, EC 4.2.1.1). Catalysed by carbonic anhydrase: Nther_0108.
* Hydroxylamine => Ammonia. Ammonia + NAD+ + H2O <=> Hydroxylamine + NADH + H+ (R00143, EC 1.7.99.1). Catalysed by hydroxylamine reductase: Nther_0977.
* 2-Nitropropane => Nitrite. Ethylnitronate + Oxygen + Reduced FMN <=> Acetaldehyde + Nitrite + FMN + H2O (R00025, EC 1.13.12.16). Catalysed by nitronate monooxygenase: Nther_1158.
* Nitrile => Ammonia. Nitrile + 2 H2O <=> Carboxylate + Ammonia (R00540, EC 3.5.5.1). Catalysed by nitrilase: Nther_1072.
